Nitric oxide reduction in Vibrio cincinnatiensis DSM 19608

Class: Nitrogen metabolism. Proteins placed by automatic annotation (unreviewed entries).

Other members. Genes: norV (SAMN02745782_01556, A0A1T4P177)
